Organism: Mus musculus
Source: Rat Genome Database disease ontology annotations
Evidence codes: ISO sequence orthology

Genes annotated directly (1):
- Krt18 (keratin 18): ISO from CTD; ISO from ClinVar PMID:25741868 | susceptibility, ISO from OMIM

Disease: Familial Cirrhosis
Identifier: DOID:9007543
Parent terms: is a liver cirrhosis; is a genetic disease
